Aminoacyl-tRNA biosynthesis in unclassified Muribaculaceae (metagenomic species pangenome msp_1130)
Subsystem of Gut microbiome atlas model msp_1130, a genome-scale metabolic model of unclassified Muribaculaceae (metagenomic species pangenome msp_1130). It holds 18 reactions.
The model file names no subsystems; reactions are grouped by the subsystem or pathway that their identifiers have in BiGG, VMH, KEGG or MetaCyc, so a group may be only a fragment of its pathway.

1. L-Tyrosine:tRNA(Tyr) ligase (AMP-forming) (rxn06280), EC 6.1.1.1
   ATP + H+ + L-Tyrosine + tRNA(Tyr) => PPi + AMP + L-Tyrosyl-tRNA(Tyr)  (cytosol)

2. L-Alanine:tRNA(Ala) ligase (AMP-forming) (rxn06300), EC 6.1.1.7
   ATP + L-Alanine + H+ + tRNA(Ala) => PPi + AMP + L-Alanyl-tRNA  (cytosol)

3. L-Arginine:tRNA(Arg) ligase (AMP-forming) (rxn06432), EC 6.1.1.19
   ATP + L-Arginine + H+ + tRNA(Arg) => PPi + AMP + L-Arginyl-tRNA  (cytosol)

4. L-Asparagine:tRNA(Asn) ligase (AMP-forming) (rxn06434), EC 6.1.1.22
   ATP + H+ + L-Asparagine + tRNA(Asn) => PPi + AMP + Asn-tRNA(Asn)  (cytosol)

5. L-Cysteine:tRNA(Cys) ligase (AMP-forming) (rxn06435), EC 6.1.1.16
   ATP + H+ + L-Cysteine + tRNA(Cys) => PPi + AMP + L-Cysteinyl-tRNA(Cys)  (cytosol)

6. L-Glutamine:tRNA(Gln) ligase (AMP-forming) (rxn06437), EC 6.1.1.18
   ATP + L-Glutamine + H+ + tRNA(Gln) => PPi + AMP + Gln-tRNA(Gln)  (cytosol)

7. Glycine:tRNA(Gly) ligase (AMP-forming) (rxn06438), EC 6.1.1.14
   ATP + Glycine + H+ + tRNA(Gly) => PPi + AMP + Glycyl-tRNA(Gly)  (cytosol)

8. L-Histidine:tRNA(His) ligase (AMP-forming) (rxn06439), EC 6.1.1.21
   ATP + H+ + L-Histidine + tRNA(His) => PPi + AMP + L-Histidyl-tRNA(His)  (cytosol)

9. L-Isoleucine:tRNA(Ile) ligase (AMP-forming) (rxn06440), EC 6.1.1.5
   ATP + H+ + L-Isoleucine + tRNA(Ile) => PPi + AMP + L-Isoleucyl-tRNA(Ile)  (cytosol)

10. L-Leucine:tRNA(Leu) ligase (AMP-forming) (rxn06441), EC 6.1.1.4
   ATP + H+ + L-Leucine + tRNA(Leu) => PPi + AMP + L-Leucyl-tRNA  (cytosol)

11. L-Methionine:tRNAMet ligase (AMP-forming) (rxn06443), EC 6.1.1.10
   ATP + L-Methionine + H+ + tRNA(Met) => PPi + AMP + L-Methionyl-tRNA  (cytosol)

12. L-Phenylalanine:tRNA(Ala) ligase (AMP-forming) (rxn06444), EC 6.1.1.20
   ATP + L-Phenylalanine + H+ + tRNA(Phe) => PPi + AMP + L-Phenylalanyl-tRNA(Phe)  (cytosol)

13. L-Proline:tRNA(Pro) ligase (AMP-forming) (rxn06445), EC 6.1.1.15
   ATP + H+ + L-Proline + tRNA(Pro) => PPi + AMP + L-Prolyl-tRNA(Pro)  (cytosol)

14. L-Serine:tRNA(Ser) ligase (AMP-forming) (rxn06446), EC 6.1.1.11
   ATP + L-Serine + tRNA(Ser) => PPi + AMP + L-Seryl-tRNA(Ser)  (cytosol)

15. L-Threonine:tRNA(Thr) ligase (AMP-forming) (rxn06447), EC 6.1.1.3
   ATP + L-Threonine + tRNA(Thr) => PPi + AMP + L-Threonyl-tRNA(Thr)  (cytosol)

16. L-Tryptophan -tRNA(Trp) ligase (AMP-forming) (rxn06448), EC 6.1.1.2
   ATP + L-Tryptophan + H+ + tRNA(Trp) => PPi + AMP + L-Tryptophanyl-tRNA(Trp)  (cytosol)

17. L-Valine:tRNAVal ligase (AMP-forming) (rxn06449), EC 6.1.1.9
   ATP + H+ + L-Valine + tRNA(Val) => PPi + AMP + L-Valyl-tRNA(Val)  (cytosol)

18. L-Aspartate:tRNA(Asp) ligase (AMP-forming) (rxn06936), EC 6.1.1.12, 6.1.1.23
   ATP + L-Aspartate + H+ + tRNA(Asp) => PPi + AMP + L-Aspartyl-tRNA(Asp)  (cytosol)